L-threonine biosynthesis in Pseudoluteimonas lycopersici

Class: Amino-acid biosynthesis. Proteins placed by automatic annotation (unreviewed entries).

Sub-pathway: L-threonine from L-aspartate
Step 2 of 5: aspartate-semialdehyde dehydrogenase (EC 1.2.1.11). Genes: asd (FNZ56_01900, A0A516V2H3)
  L-aspartate 4-semialdehyde + phosphate + NADP(+) = 4-phospho-L-aspartate + NADPH + H(+) [RHEA:24284]
Step 3 of 5: homoserine dehydrogenase (EC 1.1.1.3). Genes: FNZ56_06500 (A0A516V4S8)
  L-homoserine + NAD(+) = L-aspartate 4-semialdehyde + NADH + H(+) [RHEA:15757]
  L-homoserine + NADP(+) = L-aspartate 4-semialdehyde + NADPH + H(+) [RHEA:15761]

Not placed at a step:
Other members. Genes: FNZ56_05980 (A0A516V4N3)
